A KEGG organism pathway
Organism: Mycobacterium branderi (Prokaryotes > Bacteria > Actinomycetota > Mycobacterium)
The steps and any description are KEGG's general ones. This genome's genes are matched to them by orthology.

Reaction sequence 1:
Step 1: Propanoyl-CoA => (S)-Methylmalonyl-CoA. ATP + Propanoyl-CoA + HCO3- <=> ADP + Orthophosphate + (S)-Methylmalonyl-CoA (R01859, EC 6.4.1.3). Catalysed by acetyl-CoA/propionyl-CoA/long-chain acyl-CoA carboxylase, biotin carboxylase, biotin carboxyl carrier protein: accA3 (MBRA_03960); acetyl-CoA/propionyl-CoA carboxylase carboxyl transferase subunit: accD6 (MBRA_35600); propionyl-CoA/long-chain acyl-CoA carboxylase carboxyl transferase subunit: MBRA_03900; acyl-CoA carboxylase epsilon subunit: MBRA_03910.
Step 2: (S)-Methylmalonyl-CoA <=> (R)-Methylmalonyl-CoA. (R)-Methylmalonyl-CoA <=> (S)-Methylmalonyl-CoA (R02765, EC 5.1.99.1). Catalysed by methylmalonyl-CoA/ethylmalonyl-CoA epimerase: mce (MBRA_31060).
Step 3: (R)-Methylmalonyl-CoA <=> Succinyl-CoA (R00833, EC 5.4.99.2). Catalysed by methylmalonyl-CoA mutase: mutB (MBRA_42120), mutA (MBRA_42130); methylmalonyl-CoA mutase, N-terminal domain: MBRA_22790; methylmalonyl-CoA mutase, C-terminal domain: MBRA_22800.

Further reactions:
- Propanoyl-CoA <=> Propenoyl-CoA. Propanoyl-CoA + Oxygen <=> Propenoyl-CoA + Hydrogen peroxide (R12356, EC 1.3.3.6). Catalysed by acyl-CoA oxidase: MBRA_34810.
- Propenoyl-CoA <=> 3-Hydroxypropionyl-CoA. 3-Hydroxypropionyl-CoA <=> Propenoyl-CoA + H2O (R03045, EC 4.2.1.17). Catalysed by enoyl-CoA hydratase: echA8 (MBRA_26990), echA14 (MBRA_33210), echA12 (MBRA_42420), echA17 (MBRA_49030); 3-hydroxyacyl-CoA dehydrogenase / enoyl-CoA hydratase / 3-hydroxybutyryl-CoA epimerase: fadB (MBRA_24210).
- 3-Oxopropanoate => Acetyl-CoA. 3-Oxopropanoate + CoA + NAD+ <=> Acetyl-CoA + CO2 + NADH + H+ (R00705, EC 1.2.1.18, 1.2.1.27). Catalysed by malonate-semialdehyde dehydrogenase (acetylating) / methylmalonate-semialdehyde dehydrogenase: mmsA (MBRA_05780).
- 3-Oxopropanoate => Acetyl-CoA. 3-Oxopropanoate + CoA + NADP+ <=> Acetyl-CoA + CO2 + NADPH + H+ (R00706, EC 1.2.1.18). Catalysed by malonate-semialdehyde dehydrogenase (acetylating) / methylmalonate-semialdehyde dehydrogenase: mmsA.
- Oxaloacetate + Propanoyl-CoA <=> 2-Methylcitrate. 2-Methylcitrate + CoA <=> Propanoyl-CoA + Oxaloacetate + H2O (R00931, EC 2.3.3.5). Catalysed by 2-methylcitrate synthase: gltA1 (MBRA_27790).
- 2-Methylcitrate => (Z)-But-2-ene-1,2,3-tricarboxylate. 2-Methylcitrate <=> (Z)-But-2-ene-1,2,3-tricarboxylate + H2O (R04424, EC 4.2.1.79). Catalysed by 2-methylcitrate dehydratase: prpD (MBRA_27770).
- (2S,3R)-3-Hydroxybutane-1,2,3-tricarboxylate <=> Succinate. (2S,3R)-3-Hydroxybutane-1,2,3-tricarboxylate <=> Pyruvate + Succinate (R00409, EC 4.1.3.30). Catalysed by methylisocitrate lyase: prpB (MBRA_27780).
- Propanoyl-CoA <=> Propionyladenylate. Propionyladenylate + CoA <=> AMP + Propanoyl-CoA (R00926, EC 6.2.1.1). Catalysed by acetyl-CoA synthetase: MBRA_18770, acsA (MBRA_29290).
- Propionyladenylate <=> Propanoate. ATP + Propanoate <=> Diphosphate + Propionyladenylate (R01354, EC 6.2.1.1). Catalysed by acetyl-CoA synthetase: MBRA_18770, acsA.
- Propanoyl phosphate <=> Propanoyl-CoA. Propanoyl-CoA + Orthophosphate <=> Propanoyl phosphate + CoA (R00921, EC 2.3.1.8). Catalysed by phosphate acetyltransferase: pta (MBRA_10720).
- Thiamin diphosphate + 2-Oxobutanoate => 2-(alpha-Hydroxypropyl)thiamine diphosphate. 2-Oxobutanoate + Thiamin diphosphate <=> 2-(alpha-Hydroxypropyl)thiamine diphosphate + CO2 (R10996, EC 1.2.4.4). Catalysed by 2-oxoisovalerate dehydrogenase E1 component subunit alpha: bkdA (MBRA_33180); 2-oxoisovalerate dehydrogenase E1 component subunit beta: bkdB (MBRA_33190).
- 2-(alpha-Hydroxypropyl)thiamine diphosphate + Enzyme N6-(lipoyl)lysine <=> Enzyme N6-(S-propyldihydrolipoyl)lysine + Thiamin diphosphate (R10997, EC 1.2.4.4). Catalysed by 2-oxoisovalerate dehydrogenase E1 component subunit alpha: bkdA; 2-oxoisovalerate dehydrogenase E1 component subunit beta: bkdB.
- Enzyme N6-(S-propyldihydrolipoyl)lysine => Enzyme N6-(dihydrolipoyl)lysine + Propanoyl-CoA. Propanoyl-CoA + Enzyme N6-(dihydrolipoyl)lysine <=> CoA + Enzyme N6-(S-propyldihydrolipoyl)lysine (R10998, EC 2.3.1.168). Catalysed by 2-oxoisovalerate dehydrogenase E2 component (dihydrolipoyl transacylase): MBRA_33200.
- Enzyme N6-(dihydrolipoyl)lysine => Enzyme N6-(lipoyl)lysine. Enzyme N6-(dihydrolipoyl)lysine + NAD+ <=> Enzyme N6-(lipoyl)lysine + NADH + H+ (R07618, EC 1.8.1.4). Catalysed by dihydrolipoyl dehydrogenase: lpdC (MBRA_09420).
- Propanoate <=> Propanoyl phosphate. ATP + Propanoate <=> ADP + Propanoyl phosphate (R01353, EC 2.7.2.1). Catalysed by acetate kinase: ackA (MBRA_10710).
- Propenoyl-CoA => Propanoyl-CoA. Propanoyl-CoA + NADP+ <=> Propenoyl-CoA + NADPH + H+ (R00919, EC 1.3.1.-). Catalysed by acrylyl-CoA reductase (NADPH): MBRA_01490, yhfP (MBRA_02450).
- beta-Alanine <=> 3-Oxopropanoate. beta-Alanine + 2-Oxoglutarate <=> 3-Oxopropanoate + L-Glutamate (R00908, EC 2.6.1.19). Catalysed by 4-aminobutyrate aminotransferase / (S)-3-amino-2-methylpropionate transaminase / 5-aminovalerate transaminase: gabT (MBRA_44050).
- Acetyl-CoA => Malonyl-CoA. ATP + Acetyl-CoA + HCO3- <=> ADP + Orthophosphate + Malonyl-CoA (R00742, EC 6.4.1.2). Catalysed by acetyl-CoA carboxylase biotin carboxyl carrier protein: MBRA_03000; acetyl-CoA/propionyl-CoA/long-chain acyl-CoA carboxylase, biotin carboxylase, biotin carboxyl carrier protein: accA3; acetyl-CoA/propionyl-CoA carboxylase carboxyl transferase subunit: accD6.
- (S)-Methylmalonate semialdehyde => Propanoyl-CoA. (S)-Methylmalonate semialdehyde + CoA + NAD+ <=> Propanoyl-CoA + CO2 + NADH + H+ (R00935, EC 1.2.1.27). Catalysed by malonate-semialdehyde dehydrogenase (acetylating) / methylmalonate-semialdehyde dehydrogenase: mmsA.
- Succinate <=> Succinyl-CoA. ATP + Succinate + CoA <=> ADP + Orthophosphate + Succinyl-CoA (R00405, EC 6.2.1.5). Catalysed by succinyl-CoA synthetase alpha subunit: sucD (MBRA_25520); succinyl-CoA synthetase beta subunit: sucC (MBRA_25510).

The pathway described above: Propanoate metabolism - Mycobacterium branderi
KEGG pathway mbrd00640
Class: Metabolism > Carbohydrate metabolism

Modules complete in this genome:
- Propanoyl-CoA metabolism, propanoyl-CoA => succinyl-CoA (M00741)
- Methylcitrate cycle (M00982)
